# Cell cycle organisation > germline development > embryogenesis

Organism: Acer truncatum
Source: MapMan bin assignment (PLAZA 5.0)

Cell cycle organisation > germline development > embryogenesis > regulatory factor (GEX1) (2):
- Atru.chr6.3343
- Atru.chr7.1988

Cell cycle organisation > germline development > embryogenesis > regulatory factor (GEX3) (1):
- Atru.chr8.789

Cell cycle organisation > germline development > embryogenesis > regulatory factor (GCD1) (2):
- Atru.chr11.1498
- Atru.chr4.1342

Cell cycle organisation > germline development > embryogenesis > E3 ubiquitin protein ligase (RHF) (3):
- Atru.chr3.3064
- Atru.chr4.2531
- Atru.chr8.1295

Identifier: 13.7.4
Parent bin: Cell cycle organisation > germline development
Child terms with annotated genes: Cell cycle organisation > germline development > embryogenesis > regulatory factor (GEX1) (2); Cell cycle organisation > germline development > embryogenesis > regulatory factor (GEX3) (1); Cell cycle organisation > germline development > embryogenesis > regulatory factor (GCD1) (2); Cell cycle organisation > germline development > embryogenesis > E3 ubiquitin protein ligase (RHF) (3)
